# Vav 1 guanine nucleotide exchange factor (Proto-oncogene vav, Vav1, UniProt Q8BTV7)

Organism: Mus musculus

## Regulation
IP3 activates (+) [akt murine thymoma viral oncogene homolog 1:Vav 1 guanine nucleotide exchange factor]

## Function
Couples tyrosine kinase signals with the activation of the Rho/Rac GTPases, thus leading to cell differentiation and/or proliferation.